Triacylglycerol degradation in Cercocebus atys

Class: Glycerolipid metabolism. Proteins placed by automatic annotation (unreviewed entries).

Member: triacylglycerol lipase (EC 3.1.1.3); hormone-sensitive lipase (EC 3.1.1.79). Genes: ENSCATG00000040670.1 (A0A2K5NDV8)
  a triacylglycerol + H2O = a diacylglycerol + a fatty acid + H(+) [RHEA:12044]
  1-(9Z-octadecenoyl)-glycerol + H2O = glycerol + (9Z)-octadecenoate + H(+) [RHEA:38487]
  1,2,3-tri-(9Z-octadecenoyl)-glycerol + H2O = di-(9Z)-octadecenoylglycerol + (9Z)-octadecenoate + H(+) [RHEA:38575]
  2-(9Z-octadecenoyl)-glycerol + H2O = glycerol + (9Z)-octadecenoate + H(+) [RHEA:38491]
  1,2-di-(9Z-octadecenoyl)-glycerol + (9Z)-octadecenoate + H(+) = 1,2,3-tri-(9Z-octadecenoyl)-glycerol + H2O [RHEA:38379]
  2-(5Z,8Z,11Z,14Z-eicosatetraenoyl)-glycerol + H2O = glycerol + (5Z,8Z,11Z,14Z)-eicosatetraenoate + H(+) [RHEA:26132]
  2,3-di-(9Z)-octadecenoyl-sn-glycerol + H2O = 2-(9Z-octadecenoyl)-glycerol + (9Z)-octadecenoate + H(+) [RHEA:38383]
  1,2-di-(9Z-octadecenoyl)-glycerol + H2O = 2-(9Z-octadecenoyl)-glycerol + (9Z)-octadecenoate + H(+) [RHEA:38659]
  a diacylglycerol + H2O = a monoacylglycerol + a fatty acid + H(+) [RHEA:32731]
  1,3-di-(9Z-octadecenoyl)-glycerol + H2O = 1-(9Z-octadecenoyl)-glycerol + (9Z)-octadecenoate + H(+) [RHEA:39939]
  1,2-di-(9Z-octadecenoyl)-glycerol + H2O = (9Z-octadecenoyl)-glycerol + (9Z)-octadecenoate + H(+) [RHEA:38455]
  a monoacylglycerol + H2O = glycerol + a fatty acid + H(+) [RHEA:15245]
  cholesteryl (9Z-octadecenoate) + H2O = cholesterol + (9Z)-octadecenoate + H(+) [RHEA:33875]
  1-O-hexadecyl-2-acetyl-sn-glycerol + H2O = 1-O-hexadecyl-sn-glycerol + acetate + H(+) [RHEA:38563]
  1,2-di-(9Z-octadecenoyl)-sn-glycerol + H2O = (9Z-octadecenoyl)-glycerol + (9Z)-octadecenoate + H(+) [RHEA:39935]
  all-trans-retinyl hexadecanoate + H2O = all-trans-retinol + hexadecanoate + H(+) [RHEA:13933]
